A KEGG organism pathway
Organism: Agrobacterium rubi (Prokaryotes > Bacteria > Alphaproteobacteria > Agrobacterium)
Genes are placed on KEGG's reference pathway by orthology. The organism may not use every step.

Reactions:
1-Acyl-sn-glycerol 3-phosphate => Phosphatidate. Phosphatidate + CoA <=> 1-Acyl-sn-glycerol 3-phosphate + Acyl-CoA (R02241, EC 2.3.1.51). Catalysed by 1-acyl-sn-glycerol-3-phosphate acyltransferase: G6M88_18175.
Glycerol => sn-Glycerol 3-phosphate. ATP + Glycerol <=> ADP + sn-Glycerol 3-phosphate (R00847, EC 2.7.1.30). Catalysed by glycerol kinase: glpK (G6M88_04090).
Acyl phosphate + sn-Glycerol 3-phosphate => 1-Acyl-sn-glycerol 3-phosphate. Acyl phosphate + sn-Glycerol 3-phosphate <=> 1-Acyl-sn-glycerol 3-phosphate + Orthophosphate (R12241, EC 2.3.1.275). Catalysed by acyl phosphate:glycerol-3-phosphate acyltransferase: plsY (G6M88_14015).
1,2-Diacyl-sn-glycerol => Phosphatidate. ATP + 1,2-Diacyl-sn-glycerol <=> ADP + Phosphatidate (R02240, EC 2.7.1.107). Catalysed by diacylglycerol kinase (ATP): G6M88_01565.
Digalactosyl-diacylglycerol => 1,2-Diacyl-3-beta-D-galactosyl-sn-glycerol. Digalactosyl-diacylglycerol + H2O <=> 1,2-Diacyl-3-beta-D-galactosyl-sn-glycerol + D-Galactose (R04470, EC 3.2.1.22). Catalysed by alpha-galactosidase: G6M88_18745, G6M88_18770; alpha-galactosidase: G6M88_21700.
1,2-Diacyl-sn-glycerol => 1,2-Diacyl-3-alpha-D-glucosyl-sn-glycerol. UDP-glucose + 1,2-Diacyl-sn-glycerol <=> UDP + 1,2-Diacyl-3-alpha-D-glucosyl-sn-glycerol (R10850, EC 2.4.1.337). Catalysed by 1,2-diacylglycerol 3-alpha-glucosyltransferase/glucuronosyltransferase: G6M88_04025.
Glycerol <=> Glycerone. Glycerol + NAD+ <=> Glycerone + NADH + H+ (R01034, EC 1.1.1.6). Catalysed by glycerol dehydrogenase: G6M88_17800.
Glycerone => Glycerone phosphate. Phosphoenolpyruvate + Glycerone <=> Pyruvate + Glycerone phosphate (R01012, EC 2.7.1.121). Catalysed by phosphoenolpyruvate---glycerone phosphotransferase subunit DhaK: G6M88_17510, G6M88_17520; phosphoenolpyruvate---glycerone phosphotransferase subunit DhaL: dhaL (G6M88_17515), dhaL (G6M88_17525).
D-Glyceraldehyde <=> D-Glycerate. D-Glyceraldehyde + NAD+ + H2O <=> D-Glycerate + NADH + H+ (R01752, EC 1.2.1.3). Catalysed by aldehyde dehydrogenase (NAD+): G6M88_21665.
D-Glycerate => 2-Phospho-D-glycerate. D-Glycerate + ATP <=> 2-Phospho-D-glycerate + ADP (R08572, EC 2.7.1.165). Catalysed by glycerate 2-kinase: G6M88_01985, G6M88_22340.
Glycerol <=> D-Glyceraldehyde. Glycerol + NADP+ <=> D-Glyceraldehyde + NADPH + H+ (R01041, EC 1.1.1.2). Catalysed by alcohol dehydrogenase (NADP+): G6M88_01700, G6M88_23125.
Acyl-[acyl-carrier protein] => Acyl phosphate. Acyl-[acyl-carrier protein] + Orthophosphate <=> Acyl phosphate + Acyl-carrier protein (R12240, EC 2.3.1.274). Catalysed by phosphate acyltransferase: plsX (G6M88_02540).

Other genes on the map:
G6M88_05380: glycosyltransferase [K29114; EC 2.4.1.-]

This pathway is Glycerolipid metabolism - Agrobacterium rubi.
KEGG pathway arui00561
Class: Metabolism > Lipid metabolism
